A KEGG organism pathway
Organism: Micromonospora tulbaghiae (Prokaryotes > Bacteria > Actinomycetota > Micromonospora)
Derived from the reference map by orthology, which does not show that the pathway is active here.

[Reactions]
* Sphingosine 1-phosphate => Ethanolamine phosphate. Sphingosine 1-phosphate <=> Ethanolamine phosphate + Hexadecenal (R06516, EC 4.1.2.27). Catalysed by sphinganine-1-phosphate aldolase: CSH63_29580.
* Sphinganine 1-phosphate => Ethanolamine phosphate. Sphinganine 1-phosphate <=> Ethanolamine phosphate + Hexadecanal (R02464, EC 4.1.2.27). Catalysed by sphinganine-1-phosphate aldolase: CSH63_29580.
* Digalactosylceramide => Galactosylceramide. Digalactosylceramide + H2O <=> Galactosylceramide + D-Galactose (R04019, EC 3.2.1.22). Catalysed by alpha-galactosidase: CSH63_06735, CSH63_15655.
* Gangliotriaosylceramide-II3 sulfate => Lactosylceramide sulfate. Gangliotriaosylceramide-II3 sulfate + H2O <=> Lactosylceramide sulfate + N-Acetyl-D-galactosamine (R12963, EC 3.2.1.52). Catalysed by hexosaminidase: CSH63_00465.
* GM4 => Galactosylceramide. Galactosylceramide + N-Acetylneuraminate <=> GM4 + H2O (R04018, EC 3.2.1.18). Catalysed by sialidase-1: CSH63_11815.
* Globoside => alpha-D-Galactosyl-(1->4)-beta-D-galactosyl-(1->4)-beta-D-glucosyl-(1<->1)-ceramide. alpha-D-Galactosyl-(1->4)-beta-D-galactosyl-(1->4)-beta-D-glucosyl-(1<->1)-ceramide + N-Acetyl-D-galactosamine <=> Globoside + H2O (R04184, EC 3.2.1.52). Catalysed by hexosaminidase: CSH63_00465.
* alpha-D-Galactosyl-(1->4)-beta-D-galactosyl-(1->4)-beta-D-glucosyl-(1<->1)-ceramide => Lactosylceramide. alpha-D-Galactosyl-(1->4)-beta-D-galactosyl-(1->4)-beta-D-glucosyl-(1<->1)-ceramide + H2O <=> D-Galactose + Lactosylceramide (R03618, EC 3.2.1.22). Catalysed by alpha-galactosidase: CSH63_06735, CSH63_15655.
* N-Acetyl-D-galactosaminyl-(N-acetylneuraminyl)-D-galactosyl-D-glucosylceramide => GM3. N-Acetyl-D-galactosaminyl-(N-acetylneuraminyl)-D-galactosyl-D-glucosylceramide + H2O <=> GM3 + N-Acetyl-D-galactosamine (R04586, EC 3.2.1.52). Catalysed by hexosaminidase: CSH63_00465.
* GM3 => Lactosylceramide. Lactosylceramide + N-Acetylneuraminate <=> GM3 + H2O (R03491, EC 3.2.1.18). Catalysed by sialidase-1: CSH63_11815.
* GA2 => Lactosylceramide. GA2 + H2O <=> Lactosylceramide + N-Acetyl-D-galactosamine (R03492, EC 3.2.1.52). Catalysed by hexosaminidase: CSH63_00465.

[Compounds on the reference map, across all species]
L-Serine; Palmitoyl-CoA; N-Acylsphingosine; Sphingosine; Ethanolamine phosphate; Sphingomyelin; Sphinganine; Sphinganine 1-phosphate; Glucosylceramide; Lactosylceramide; Psychosine; Galactosylceramide; 3-Dehydrosphinganine; Ceramide 1-phosphate; D-Glucosylsphingosine; Globoside; Lactosylceramide sulfate; Sphingosyl-phosphocholine; GM3; alpha-D-Galactosyl-(1->4)-beta-D-galactosyl-(1->4)-beta-D-glucosyl-(1<->1)-ceramide; N-Acetyl-D-galactosaminyl-(N-acetylneuraminyl)-D-galactosyl-D-glucosylceramide; D-Galactosyl-N-acetyl-D-galactosaminyl-(N-acetylneuraminyl)-D-galactosyl-D-glucosylceramide; Ceramide 2-aminoethylphosphonate; Ceramide phosphoethanolamine; Sphingosine 1-phosphate; Sulfatide; Digalactosylceramide; Digalactosylceramide sulfate; GM4; GA2; GA1; Dihydroceramide; Phytosphingosine; Phytoceramide; Gangliotriaosylceramide-II3 sulfate

This pathway is Sphingolipid metabolism - Micromonospora tulbaghiae.
KEGG pathway mtua00600
Class: Metabolism > Lipid metabolism

[Related pathways]
* Glycine, serine and threonine metabolism
